One subsystem of AGORA2 Dorea longicatena ERR2221186, a genome-scale metabolic model of Dorea longicatena ERR2221186, version 2.01: 3 reactions and 2 genes.

reaction | equation | compartment | EC | gene rule | PMID
4-Hydroxybutanoate:NAD+ oxidoreductase | 4-Hydroxybutanoate + NAD+ ⇌ H+ + NADH + Succinic semialdehyde | cytosol | 1.1.1.61 | ERR2221186.contigs.RAST.CDS.1674 | -
Acetyl-CoA:acetoacetyl-CoA transferase, reversible | Acetoacetyl-CoA + Acetate ⇌ Acetoacetate + Acetyl-CoA | cytosol | 2.8.3.8 | unknown gene and ERR2221186.contigs.RAST.CDS.1203 | -
Acetyl-CoA:butyrate-CoA transferase, reversible | Acetate + Butanoyl-CoA ⇌ Acetyl-CoA + Butyrate | cytosol | 2.8.3.8 | ERR2221186.contigs.RAST.CDS.1203 and unknown gene | -

Genes: ERR2221186.contigs.RAST.CDS.1674, ERR2221186.contigs.RAST.CDS.1203

Subsystem: Butanoate metabolism